RNA processing > RNA surveillance > exosome complex > associated co-factor activities > poly(A) RNA polymerase (TRF4)
Hordeum vulgare, MapMan bin assignment (PLAZA 5.0)

Identifier: 16.4.1.2.5
Parent bin: RNA processing > RNA surveillance > exosome complex > associated co-factor activities

Genes assigned to this bin (1):
- Horvu_MOREX_3H01G364100
